EMBL GEMs Gordonia hydrophobica NBRC 16057, a genome-scale metabolic model of Gordonia hydrophobica NBRC 16057: subsystems with one or two reactions
The model file names no subsystems; reactions are grouped by the subsystem or pathway that their identifiers have in BiGG, VMH, KEGG or MetaCyc, so a group may be only a fragment of its pathway.

Benzoate degradation
- Coenzyme A + 3-Oxoadipyl-CoA => Acetyl-CoA + Succinyl-CoA in the cytosol. 3-oxoadipyl-CoA thiolase (EC 2.3.1.174), encoded by WP_066165893.1 or WP_066169452.1 or WP_066171004.1 or WP_066171448.1.

Urea cycle and metabolism of amino groups
- 4-Aminobutanal + H2O + Nicotinamide adenine dinucleotide phosphate => 4-Aminobutanoate + 2 H+ + Nicotinamide adenine dinucleotide phosphate - reduced in the cytosol. 4-Aminobutyraldehyde:NAD+ oxidoreductase (EC 1.2.1.3), encoded by WP_066171403.1.

Aminosugars metabolism
- N-Acetyl-D-glucosamine 6-phosphate <=> N-Acetyl-D-glucosamine 1-phosphate in the cytosol. Phosphoacetylglucosamine mutase (EC 5.4.2.3), encoded by WP_066166092.1.

Nucleotides and nucleic acids
- ATP + Deoxycytidine => ADP + DCMP + H+ in the cytosol. Deoxycytidine kinase (EC 2.7.1.145, 2.7.1.213, 2.7.1.74), no gene assigned.

Purine synthesis
- Adenosine + GTP => AMP + GDP + H+ in the cytosol. Adenosine kinase, encoded by WP_066162714.1.
- Adenosine + DGTP => AMP + DGDP + H+ in the cytosol. Adenosine kinase, encoded by WP_066162714.1.

Transport of unknown mechanism
- Acetamide [extracellular space] <=> Acetamide [cytosol]. Acetamide transport, extracellular, no gene assigned.

Thiamine metabolism
- 5-amino-1-(5-phospho-D-ribosyl)imidazole + 2 H+ => 4-Amino-5-hydroxymethyl-2-methylpyrimidine + Glycolaldehyde + Phosphate in the cytosol. 4 amino 5 hydroxymethyl 2 methylpyrimidine synthetase, encoded by WP_066169216.1.

IMP Biosynthesis
- 5-amino-1-(5-phospho-D-ribosyl)imidazole + CO2 <=> 5-amino-1-(5-phospho-D-ribosyl)imidazole-4-carboxylate + H+ in the cytosol. Phosphoribosylaminoimidazole carboxylase (EC 4.1.1.21), encoded by WP_066165741.1 and WP_084247387.1.

Glycerolipid metabolism
- D-Glyceraldehyde + H+ + Nicotinamide adenine dinucleotide phosphate - reduced => Glycerol + Nicotinamide adenine dinucleotide phosphate in the cytosol. Alcohol dehydrogenase  glycerol  NADP (EC 1.1.1.72), encoded by WP_066164373.1.
- D-Glyceraldehyde + H2O + Nicotinamide adenine dinucleotide => (R)-Glycerate + 2 H+ + Nicotinamide adenine dinucleotide - reduced in the cytosol. D-Glyceraldehyde dehydrogenase (EC 1.2.1.3), encoded by WP_066164589.1 or WP_066171403.1.

Ubiquinone Biosynthesis
- 2-Demethylmenaquinone 8 + S-Adenosyl-L-methionine + H+ => S-Adenosyl-L-homocysteine + Menaquinol 8 in the cytosol. S-adenosylmethione:2-demthylmenaquinone methyltransferase (menaquinone 8), encoded by WP_066164920.1.

ATP-driven transport
- ATP [cytosol] + H2O [cytosol] + L-Arginine [extracellular space] => ADP [cytosol] + L-Arginine [cytosol] + H+ [cytosol] + Phosphate [cytosol]. L-arginine transport via ABC system (EC 3.6.3.21), encoded by WP_066163326.1 and WP_066168426.1 and WP_066171809.1.

Glycine, serine and threonine metabolism
- Betaine aldehyde + H2O + Nicotinamide adenine dinucleotide => Glycine betaine + 2 H+ + Nicotinamide adenine dinucleotide - reduced in the cytosol. Betaine-aldehyde dehydrogenase (EC 1.2.1.8), encoded by WP_066164143.1 or WP_066166968.1.
- Glycine + H+ + Lipoylprotein => CO2 + S Aminomethyldihydrolipoylprotein in the cytosol. Glycine-cleavage complex (EC 1.4.4.2), encoded by WP_066170243.1.

Alternate Carbon and Nitrogen source, Amines and Polyamines Metabolism
- Betaine aldehyde + H2O + Nicotinamide adenine dinucleotide phosphate => Glycine betaine + 2 H+ + Nicotinamide adenine dinucleotide phosphate - reduced in the cytosol. Betaine-aldehyde dehydrogenase (EC 1.2.1.8), encoded by WP_066164143.1 or WP_066166968.1.

Pyrimidine metabolism
- CTP + H+ + H2O => Ammonium + UTP in the cytosol. DCTP deaminase (EC 3.5.4.13), encoded by WP_066164300.1.
- ITP + Uridine => H+ + IDP + UMP in the cytosol. Uridine kinase (ITP:Uridine) (EC 2.7.1.48), no gene assigned.

Folate biosynthesis
- Dihydroneopterin => Glycolaldehyde + 2 Amino 4 hydroxy 6 hydroxymethyl 7 8 dihydropteridine in the cytosol. Dihydroneopterin aldolase, no gene assigned.

UTP/CTP de novo Synthesis
- (S)-Dihydroorotate + Menaquinone 6 <=> Orotate + Menaquinol 6 in the cytosol. DHORD3 (EC 1.3.3.1), encoded by WP_066171906.1.

Fatty acid synthesis
- 3 H+ + Malonyl-[acyl-carrier protein] + 2 Nicotinamide adenine dinucleotide phosphate - reduced + Octadecanoyl-ACP (n-C18:0ACP) => Acyl carrier protein + CO2 + H2O + 2 Nicotinamide adenine dinucleotide phosphate + Eicosanoyl-ACP (n-C20:0) in the cytosol. Fatty acid biosynthesis (n-C20:0), no gene assigned.

Photosynthesis
- H+ + Nicotinamide adenine dinucleotide phosphate + 2 Reduced ferredoxin <=> Nicotinamide adenine dinucleotide phosphate - reduced + 2 Oxidized ferredoxin in the cytosol. Ferredoxin---NADP+ reductase (EC 1.18.1.2), no gene assigned.
- H+ + Nicotinamide adenine dinucleotide phosphate - reduced + 0.5 O2 => H2O + Nicotinamide adenine dinucleotide phosphate in the cytosol. Mehler reaction (EC 1.6.3.2), encoded by WP_066168696.1.

One carbon pool by folate
- 5,6,7,8-Tetrahydrofolate + S Aminomethyldihydrolipoylprotein => 5,10-Methylenetetrahydrofolate + Ammonium + Dihydrolipolprotein in the cytosol. Glycine cleavage complex (EC 2.1.2.10), encoded by WP_066162694.1.

Glyoxylate Metabolism
- ATP + (R)-Glycerate => 3-Phospho-D-glycerate + ADP + H+ in the cytosol. Glycerate kinase (EC 2.7.1.31), encoded by WP_066163288.1 or WP_066169686.1.

Glutathione metabolism
- 2 Reduced glutathione + Hydrogen peroxide => Oxidized glutathione + 2 H2O in the cytosol. Glutathione peridoxase (EC 1.11.1.9), encoded by WP_066168722.1.

Putative Transporters
- 3-hydroxycinnamic acid [extracellular space] + H+ [extracellular space] <=> 3-hydroxycinnamic acid [cytosol] + H+ [cytosol]. 3-hydroxycinnamic acid transport via proton symport, reversible, encoded by WP_066169112.1.
- 3-(3-hydroxy-phenyl)propionate [extracellular space] + H+ [extracellular space] <=> 3-(3-hydroxy-phenyl)propionate [cytosol] + H+ [cytosol]. 3-(3-hydroxyphenyl)propionate transport via proton symport, reversible, encoded by WP_066169112.1.

Tyrosine metabolism
- 2-Hydroxyhepta-2-4-dienedioate <=> 2-Oxohept-3-ene-1,7-dioate in the cytosol. 2-hydroxyhepta-2,4-diene-1,7-dioate isomerase, encoded by WP_066162061.1 or WP_066163639.1.
- H2O + 2-Oxohept-3-ene-1,7-dioate => 2,4-Dihydroxyhept-2-enedioate in the cytosol. 2-oxo-hept-3-ene-1,7-dioate hydratase (EC 4.2.1.-), encoded by WP_066171943.1.

Terpenoid backbone biosynthesis
- Hydroxymethylglutaryl CoA => Acetoacetate + Acetyl-CoA in the cytosol. Hydroxymethylglutaryl-CoA lyase (EC 4.1.3.4), encoded by WP_066167879.1.

Glycine, serine, alanine, and threonine metabolism
- L-Homoserine + Nicotinamide adenine dinucleotide <=> L-Aspartate 4-semialdehyde + H+ + Nicotinamide adenine dinucleotide - reduced in the cytosol. HSDx (EC 1.1.1.3), encoded by WP_066165624.1.

ICIT transport
- H+ [extracellular space] + Isocitrate [extracellular space] <=> H+ [cytosol] + Isocitrate [cytosol]. Isocitrate transport inout via proton symport, encoded by WP_066161750.1.

Channel-type facilitator
- Potassium [cytosol] + H+ [extracellular space] => H+ [cytosol] + Potassium [extracellular space]. Potassium transport out via proton antiport, encoded by WP_066169002.1 or WP_066169005.1 or WP_066169007.1 or WP_066169017.1.
- Nitrite [cytosol] => Nitrite [extracellular space]. Nitrite transport, extracellular, encoded by WP_066169337.1.

Respiratory chain
- D-Lactate + Menaquinone 6 => Pyruvate + Menaquinol 6 in the cytosol. LDH D1, no gene assigned.

Starch and sucrose metabolism
- H2O + Maltose => 2 D-Glucose in the cytosol. Alpha glucosidase (EC 3.2.1.20), encoded by WP_084247501.1.
- Maltose + Phosphate => D-Glucose + Beta D Glucose 1 phosphate in the cytosol. Maltose phosphorylase (EC 2.4.1.8), encoded by WP_066167404.1.

Fructose and mannose metabolism
- GTP + H+ + D-Mannose 1-phosphate => GDP-D-mannose + Diphosphate in the cytosol. Mannose 1 phosphate guanylyltransferase (EC 2.7.7.13), encoded by WP_066165721.1.

Inositol phosphate metabolism
- D-Glucose 6-phosphate => 1D-myo-Inositol 1-phosphate in the cytosol. Myo Inositol 1 phosphate synthase (EC 5.5.1.4), encoded by WP_066170083.1.

1 2 Propanediol Catabolism
- Coenzyme A + Nicotinamide adenine dinucleotide + Propanal <=> H+ + Nicotinamide adenine dinucleotide - reduced + Propanoyl-CoA in the cytosol. Methylmalonate-semialdehyde dehydrogenase (propanol) (EC 1.2.1.87), encoded by WP_066162033.1.

Inositol Metabolism
- Coenzyme A + Malonate semialdehyde + Nicotinamide adenine dinucleotide => Acetyl-CoA + CO2 + Nicotinamide adenine dinucleotide - reduced in the cytosol. Methylmalonate-semialdehyde dehydrogenase (malonic semialdehyde) (EC 1.2.1.27), encoded by WP_066162033.1 or WP_066170176.1.

Sugar Metabolism
- Maltoheptaose => Maltooligosyltrehalose in the cytosol. MOTS, encoded by WP_066162924.1.
- H2O + Maltooligosyltrehalose => Maltopentaose + Trehalose in the cytosol. MOTH, no gene assigned.

Energy Metabolism
- 3 H+ [cytosol] + Nicotinamide adenine dinucleotide - reduced [cytosol] + Ubiquinone [cytosol] => Nicotinamide adenine dinucleotide [cytosol] + 2 H+ [extracellular space] + Ubiquinol [cytosol]. NADH dehydrogenase, encoded by WP_066167628.1.
- Flavin adenine dinucleotide reduced + Ubiquinone => Flavin adenine dinucleotide oxidized + Ubiquinol in the cytosol. Succinate dehydrogenase cytochrome b, encoded by WP_066171102.1.

NAD Metabolism
- ATP + Deamino-NAD+ + L-Glutamine + H2O => AMP + L-Glutamate + H+ + Nicotinamide adenine dinucleotide + Diphosphate in the cytosol. Nicotinate-mononucleotide adenylyltransferase (EC 6.3.5.1), encoded by WP_066167306.1.
- H2O + NMN => Phosphate + N Ribosylnicotinamide C11H15N2O5 in the cytosol. Nicotinamide ribonucleotide phosphohydrolase (EC 3.1.3.5), no gene assigned.

Nicotinate and nicotinamide metabolism
- H+ + Nicotinate + 5-Phospho-alpha-D-ribose 1-diphosphate => Nicotinate D-ribonucleotide + Diphosphate in the cytosol. NAPRTase (EC 2.4.2.11), encoded by WP_066169570.1.

Other
- H+ + Ammonia <=> Ammonium in the cytosol. Ammomnium proton dissociation, spontaneous (no gene).

Biomass and maintenance functions
- ATP + H2O => ADP + H+ + Phosphate in the cytosol. Nucleoside-triphosphatase (ATP) (EC 3.6.4.9), encoded by WP_066163159.1 or WP_066163659.1 or WP_066168990.1.
- ATP + H2O => ADP + H+ + Phosphate in the cytosol. ATP maintenance requirement (EC 3.6.1.15, 3.6.1.3, 3.6.1.5), spontaneous (no gene).

Photorespiration/Glyoxylate Degredation
- H+ + Oxalate => CO2 + Formate in the cytosol. Oxalate decarboxylase (EC 4.1.1.2), no gene assigned.

Gluconeogenesis
- H+ + Pyruvate + Lipoamide => CO2 + S-Acetyldihydrolipoamide in the cytosol. Pyruvate dehydrogenase (lipoamide) (EC 1.2.4.1), encoded by WP_084247486.1 or (WP_066170899.1 and WP_066170900.1).
- Coenzyme A + S-Acetyldihydrolipoamide <=> Acetyl-CoA + Dihydrolipoamide in the cytosol. Pyruvate dehydrogenase (dihydrolipoamide) reversible (EC 2.3.1.12), encoded by WP_066170897.1.

Respiration
- ATP + Diphosphate => ADP + Inorganic triphosphate in the cytosol. Polyphosphate kinase, encoded by WP_066162097.1 or WP_066170212.1.
- ATP + Phosphate => ADP + Diphosphate in the cytosol. Polyphosphate kinase, encoded by WP_066170212.1.

CoA Biosynthesis
- D-4'-Phosphopantothenate + ATP + L-Cysteine => N-((R)-4-Phosphopantothenoyl)-L-cysteine + AMP + H+ + Diphosphate in the cytosol. 4'-Phosphopantothenate:L-cysteine ligase (EC 6.3.2.5), encoded by WP_066171753.1.

Vitamin B6 metabolism
- O2 + Pyridoxine => Hydrogen peroxide + Pyridoxal in the cytosol. Pyridoxine oxidase (EC 1.4.3.5), encoded by WP_066166073.1 or WP_066166816.1.

Nucleotides
- ATP + H+ + Sulfate => Adenosine 5'-phosphosulfate + Diphosphate in the cytosol. Sulfate adenylyltransferase (EC 2.7.7.4), encoded by WP_066168607.1 and WP_066169182.1.

Cofactor Metabolism
- Isochorismate + Succinic semialdehyde => 2-Succinyl-6-hydroxy-2,4-cyclohexadiene-1-carboxylate + Pyruvate in the cytosol. SHCHCS, encoded by WP_066164927.1.
- Fe2+ + Sirohydrochlorin 2 => 2 H+ + Siroheme in the cytosol. SHCHF2, encoded by WP_066168014.1.

Oxidoreduction of electron transfer metabolites
- H+ + Nicotinamide adenine dinucleotide phosphate - reduced + Succinyl-CoA <=> Coenzyme A + Nicotinamide adenine dinucleotide phosphate + Succinic semialdehyde in the cytosol. Succinyl-coA reductase (NADPH) (EC 1.2.1.76), encoded by WP_066163585.1.

Cofactor and Prosthetic Group Metabolism
- Hydrogen peroxide + Reduced thioredoxin => 2 H2O + Oxidized thioredoxin in the cytosol. Hydrogen peroxide reductase (thioredoxin) (EC 1.11.1.16), encoded by WP_066168722.1 or (WP_066169506.1 and WP_066170191.1) or (WP_066169506.1 and WP_066171855.1).

Tryptophan metabolism
- 2-Oxoglutarate + L-Tryptophan <=> L-Glutamate + Indolepyruvate in the cytosol. Tryptophan transaminase (EC 2.6.1.27), encoded by WP_066166813.1 or WP_066170928.1.